Secondary bile acid biosynthesis - Mycolicibacterium farcinogenes
KEGG pathway mfg00121
Organism: Mycolicibacterium farcinogenes (Prokaryotes > Bacteria > Actinomycetota > Mycolicibacterium)
Derived from the reference map by orthology, which does not show that the pathway is active here.
Class: Metabolism > Lipid metabolism

The secondary bile acids are derived from the primary bile acids by the enzymatic action of intestinal bacteria through the process of deconjugation and dehydroxylation. The secondary bile acids in humans include deoxycholic acid and lithocholic acid, formed from the 7alpha-dehydroxylation of cholic acid and chenodeoxycholic acid, respectively.

## Genes
* K6L26_07165: SDR family oxidoreductase [K00076; EC 1.1.1.159]
* K6L26_07430: SDR family oxidoreductase [K00076; EC 1.1.1.159]
* K6L26_30000: AMP-binding protein [K15868; EC 6.2.1.7]
